Selenocompound metabolism in Pasteurella oralis
Subsystem of 1071947.4 (emmamglass/ProbioticsAndWomensHealth), a genome-scale metabolic model of Pasteurella oralis. It holds 9 reactions and 23 genes.
The model file names no subsystems; reactions are grouped by the subsystem or pathway that their identifiers have in BiGG, VMH, KEGG or MetaCyc, so a group may be only a fragment of its pathway.
Identifiers like ehd:ERCIPSTX3056_607 are KEGG genes, often of other species, which seem to stand in for this genome's matching genes.

1. ATP:selenate adenylyltransferase, EC 2.7.7.4
   Selenate + ATP <-> Adenylylselenate + PPi  (cytosol)
   Genes: ehd:ERCIPSTX3056_607 or csan:E3227_05130 or ksc:CD178_02331 or rpe:RPE_1761 or nio:NITINOP_1277 or pla:Plav_3064 or bbet:F8237_20105

2. Hydrogen selenide:NADP+ oxidoreductase, EC 1.8.1.-, 1.8.1.9
   Selenite + 3 NADPH + 4 H+ <-> 3 H2O + 3 NADP + Selenide  (cytosol)
   Genes: halr:EFA46_010485 or mhad:B586_16720 or tfa:BW733_11380 or hlr:HALLA_16110 or pmu:PM0573

3. Selenide,Water Dikinase, EC 2.7.9.3
   Selenide + H2O + ATP <-> Selenophosphate + Phosphate + AMP + H+  (cytosol)
   Genes: pmv:PMCN06_0860 or bmed:GYM46_14115

4. Selenocysteine synthase, EC 2.9.1.1
   L-Seryl-tRNA(Sec) + Selenophosphate <-> L-Selenocysteinyl-tRNA(Sec) + Phosphate + 2 H+  (cytosol)
   Genes: pdag:4362423_01924

5. methaneselenol:NADP+ oxidoreductase, EC 1.8.1.9
   Methylselenic acid + 2 NADPH + 3 H+ <-> 2 H2O + 2 NADP + Methaneselenol  (cytosol)
   Genes: halr:EFA46_010485 or mhad:B586_16720 or tfa:BW733_11380 or hlr:HALLA_16110 or pmu:PM0573

6. Selenomethionine methanethiol-lyase (deaminating), EC 4.4.1.1, 4.4.1.11
   Selenomethionine + H2O <-> Methaneselenol + NH3 + 2-Oxobutyrate  (cytosol)
   Genes: cbi:CLJ_B0032

7. O-phosphorylhomoserine phosphate-lyase (adding selenocysteine), EC 2.5.1.48
   O-Phosphorylhomoserine + Selenocysteine <-> Phosphate + Selenocystathionine  (cytosol)
   Genes: hsm:HSM_0277

8. Selenocystathionine L-homocysteine-lyase (deaminating), EC 4.4.1.8
   Selenocystathionine + H2O <-> NH3 + Pyruvate + Selenohomocysteine  (cytosol)
   Genes: pul:NT08PM_1676 or bgj:AWC36_06115 or pmu:PM0794

9. 5-methyltetrahydropteroyltri-L-glutamate:L-selenohomocysteine Se-methyltransferase, EC 2.1.1.13, 2.1.1.14
   Selenohomocysteine + 5-Methyltetrahydropteroyltri-L-glutamate <-> Selenomethionine + Tetrahydropteroyltri-L-glutamate  (cytosol)
   Genes: pul:NT08PM_0894 or daa:AKL17_2636 or paet:NCTC13378_01667

Genes: ehd:ERCIPSTX3056_607, csan:E3227_05130, ksc:CD178_02331, rpe:RPE_1761, nio:NITINOP_1277, pla:Plav_3064, bbet:F8237_20105, pul:NT08PM_0894, daa:AKL17_2636, paet:NCTC13378_01667, pul:NT08PM_1676, bgj:AWC36_06115, pmu:PM0794, cbi:CLJ_B0032, pmv:PMCN06_0860, bmed:GYM46_14115, halr:EFA46_010485, mhad:B586_16720, tfa:BW733_11380, hlr:HALLA_16110, pmu:PM0573, hsm:HSM_0277, pdag:4362423_01924